One subsystem of Roseitalea-porphyridii (paromita98/RECONSTRUCTION-OF-GENOME-SCALE-METABOLIC-MODEL), a genome-scale metabolic model of Roseitalea porphyridii: 6 reactions and 2 genes.

- ATP + CoA + 4-Coumarate → PPi + H+ + AMP + 4-Coumaroyl-CoA in the cytosol. 4-Coumarate:CoA ligase (AMP-forming) (EC 6.2.1.12), no gene assigned.
- ATP + CoA + Caffeate → PPi + H+ + AMP + Caffeoyl-CoA in the cytosol. Caffeate:CoA ligase (AMP-forming) (EC 6.2.1.12), no gene assigned.
- ATP + CoA + Ferulate → PPi + H+ + AMP + Feruloyl-CoA in the cytosol. Ferulate:CoA ligase (AMP-forming) (EC 6.2.1.34), encoded by NZ_CP036532_1_441983_443503 or NZ_CP036532_1_918127_916604.
- ATP + CoA + Sinapate → PPi + H+ + AMP + Sinapoyl-CoA in the cytosol. Sinapate:CoA ligase (AMP-forming) (EC 6.2.1.12), no gene assigned.
- ATP + CoA + (E)-Cinnamate → PPi + H+ + AMP + Cinnamoyl-CoA in the cytosol. trans-Cinnamate:CoA ligase (AMP-forming) (EC 6.2.1.12), no gene assigned.
- ATP + CoA + 5-Hydroxyferulate → PPi + AMP + 5-Hydroxyferuloyl-CoA in the cytosol. 4-coumarate:CoA ligase (AMP-forming) (EC 6.2.1.12), no gene assigned.

Subsystem: Amaryllidacea alkaloids biosynthesis